L-lysine biosynthesis via DAP pathway in Parafrankia colletiae

Class: Amino-acid biosynthesis. Proteins placed by automatic annotation (unreviewed entries).

Sub-pathway: (S)-tetrahydrodipicolinate from L-aspartate
Step 1 of 4: aspartate kinase (EC 2.7.2.4). Genes: CC117_09500 (A0A1S1RGM1)
  L-aspartate + ATP = 4-phospho-L-aspartate + ADP [RHEA:23776]
Step 2 of 4: aspartate-semialdehyde dehydrogenase (EC 1.2.1.11). Genes: asd (CC117_09505, A0A1S1RJK7)
  L-aspartate 4-semialdehyde + phosphate + NADP(+) = 4-phospho-L-aspartate + NADPH + H(+) [RHEA:24284]
Step 3 of 4: 4-hydroxy-tetrahydrodipicolinate synthase (EC 4.3.3.7). Genes: dapA (CC117_10460, A0A1S1RBA1)
  L-aspartate 4-semialdehyde + pyruvate = (2S,4S)-4-hydroxy-2,3,4,5-tetrahydrodipicolinate + H2O + H(+) [RHEA:34171]
Step 4 of 4: 4-hydroxy-tetrahydrodipicolinate reductase (EC 1.17.1.8). Genes: dapB (CC117_32105, A0A1S1RFN6)
  (S)-2,3,4,5-tetrahydrodipicolinate + NAD(+) + H2O = (2S,4S)-4-hydroxy-2,3,4,5-tetrahydrodipicolinate + NADH + H(+) [RHEA:35323]
  (S)-2,3,4,5-tetrahydrodipicolinate + NADP(+) + H2O = (2S,4S)-4-hydroxy-2,3,4,5-tetrahydrodipicolinate + NADPH + H(+) [RHEA:35331]
Step 4 of 4: 4-hydroxy-tetrahydrodipicolinate reductase (EC 1.17.1.8). Genes: dapB (CC117_10415, A0A1S1RFD2)
  (S)-2,3,4,5-tetrahydrodipicolinate + NADP(+) + H2O = (2S,4S)-4-hydroxy-2,3,4,5-tetrahydrodipicolinate + NADPH + H(+) [RHEA:35331]
  (S)-2,3,4,5-tetrahydrodipicolinate + NAD(+) + H2O = (2S,4S)-4-hydroxy-2,3,4,5-tetrahydrodipicolinate + NADH + H(+) [RHEA:35323]

Sub-pathway: DL-2,6-diaminopimelate from LL-2,6-diaminopimelate
Step 1 of 1: diaminopimelate epimerase (EC 5.1.1.7). Genes: dapF (CC117_10595, A0A1S1RBC0)
  (2S,6S)-2,6-diaminopimelate = meso-2,6-diaminopimelate [RHEA:15393]

Sub-pathway: L-lysine from DL-2,6-diaminopimelate
Step 1 of 1: diaminopimelate decarboxylase (EC 4.1.1.20). Genes: lysA (CC117_33415, A0A1S1R6B8), lysA (CC117_33185, A0A1S1R920)
  meso-2,6-diaminopimelate + H(+) = L-lysine + CO2 [RHEA:15101]
